Sulfur metabolism in Psychroflexus torquis ATCC 700755
Subsystem of EMBL GEMs Psychroflexus torquis ATCC 700755, a genome-scale metabolic model of Psychroflexus torquis ATCC 700755. It holds 4 reactions and 2 genes.
The model file names no subsystems; reactions are grouped by the subsystem or pathway that their identifiers have in BiGG, VMH, KEGG or MetaCyc, so a group may be only a fragment of its pathway.

1. Adenosine 5'-phosphosulfate reductase;, EC 1.8.4.10
   Adenosine 5'-phosphosulfate + Reduced thioredoxin → AMP + 2 H+ + Sulfite + Oxidized thioredoxin  (cytosol)
   Genes: WP_015022846.1

2. Thiosulfate Reductase, EC 2.8.1.3
   2 Reduced glutathione + Thiosulfate ⇌ Oxidized glutathione + Hydrogen sulfide + Sulfite  (cytosol)

3. FMNH2 dependent monooxygenase
   Reduced FMN + O2 + Taurine → Aminoacetaldehyde + FMN + H+ + H2O + Sulfite  (cytosol)

4. Aminoacetaldehyde oxidation
   Aminoacetaldehyde + H2O + NAD+ → Glycine + 2 H+ + NADH  (cytosol)
   Genes: WP_015022849.1

Genes: WP_015022849.1, WP_015022846.1